Vesicle trafficking > post-Golgi trafficking > vesicle tethering > Golgin-mediated tethering
Erigeron canadensis, MapMan bin assignment (PLAZA 5.0)

Identifier: 22.3.4.10
Parent bin: Vesicle trafficking > post-Golgi trafficking > vesicle tethering
Child terms with annotated genes: Vesicle trafficking > post-Golgi trafficking > vesicle tethering > Golgin-mediated tethering > golgin (GRIP) (2); Vesicle trafficking > post-Golgi trafficking > vesicle tethering > Golgin-mediated tethering > golgin (CASP) (1); Vesicle trafficking > post-Golgi trafficking > vesicle tethering > Golgin-mediated tethering > golgin (GC1) (1); Vesicle trafficking > post-Golgi trafficking > vesicle tethering > Golgin-mediated tethering > golgin (GC2) (1); Vesicle trafficking > post-Golgi trafficking > vesicle tethering > Golgin-mediated tethering > golgin (GC3/GC4) (1); Vesicle trafficking > post-Golgi trafficking > vesicle tethering > Golgin-mediated tethering > golgin (GC5/TMF) (3); Vesicle trafficking > post-Golgi trafficking > vesicle tethering > Golgin-mediated tethering > golgin (GC6) (2)

Vesicle trafficking > post-Golgi trafficking > vesicle tethering > Golgin-mediated tethering > golgin (GRIP) (2):
- ECA238G2213
- ECA238G3708

Vesicle trafficking > post-Golgi trafficking > vesicle tethering > Golgin-mediated tethering > golgin (CASP) (1):
ECA233G3214

Vesicle trafficking > post-Golgi trafficking > vesicle tethering > Golgin-mediated tethering > golgin (GC1) (1):
- ECA236G0540

Vesicle trafficking > post-Golgi trafficking > vesicle tethering > Golgin-mediated tethering > golgin (GC2) (1):
- ECA233G2541

Vesicle trafficking > post-Golgi trafficking > vesicle tethering > Golgin-mediated tethering > golgin (GC3/GC4) (1):
ECA240G1536

Vesicle trafficking > post-Golgi trafficking > vesicle tethering > Golgin-mediated tethering > golgin (GC5/TMF) (3):
- ECA232G1585
- ECA234G0658
- ECA247G0039

Vesicle trafficking > post-Golgi trafficking > vesicle tethering > Golgin-mediated tethering > golgin (GC6) (2):
- ECA233G1844
- ECA246G5325
